Isopentenyl diphosphate biosynthesis via DXP pathway in Hymenobacter sediminicola

Class: Isoprenoid biosynthesis. Proteins placed by automatic annotation (unreviewed entries).

Sub-pathway: isopentenyl diphosphate from 1-deoxy-D-xylulose 5-phosphate
Step 1 of 6: 1-deoxy-D-xylulose-5-phosphate reductoisomerase (EC 1.1.1.267). Genes: dxr (H4317_05225, A0A7G7WA18)
  2-C-methyl-D-erythritol 4-phosphate + NADP(+) = 1-deoxy-D-xylulose 5-phosphate + NADPH + H(+) [RHEA:13717]
Step 2 of 6: 2-C-methyl-D-erythritol 4-phosphate cytidylyltransferase (EC 2.7.7.60). Genes: ispD (H4317_18385, A0A7G7W6U5)
  2-C-methyl-D-erythritol 4-phosphate + CTP + H(+) = 4-CDP-2-C-methyl-D-erythritol + diphosphate [RHEA:13429]
Step 3 of 6: 4-(cytidine 5'-diphospho)-2-C-methyl-D-erythritol kinase (EC 2.7.1.148). Genes: ispE (H4317_15450, A0A7G7W598)
  4-CDP-2-C-methyl-D-erythritol + ATP = 4-CDP-2-C-methyl-D-erythritol 2-phosphate + ADP + H(+) [RHEA:18437]
Step 4 of 6: 2-C-methyl-D-erythritol 2,4-cyclodiphosphate synthase (EC 4.6.1.12). Genes: ispF (H4317_17620, A0A7G7W6E7)
  4-CDP-2-C-methyl-D-erythritol 2-phosphate = 2-C-methyl-D-erythritol 2,4-cyclic diphosphate + CMP [RHEA:23864]
Step 5 of 6: (E)-4-hydroxy-3-methylbut-2-enyl-diphosphate synthase (flavodoxin) (EC 1.17.7.3); (E)-4-hydroxy-3-methylbut-2-enyl-diphosphate synthase (ferredoxin) (EC 1.17.7.1). Genes: ispG (H4317_08910, A0A7G7WC01)
  (2E)-4-hydroxy-3-methylbut-2-enyl diphosphate + oxidized [flavodoxin] + H2O + 2 H(+) = 2-C-methyl-D-erythritol 2,4-cyclic diphosphate + reduced [flavodoxin] [RHEA:43604]
  (2E)-4-hydroxy-3-methylbut-2-enyl diphosphate + 2 oxidized [2Fe-2S]-[ferredoxin] + H2O = 2-C-methyl-D-erythritol 2,4-cyclic diphosphate + 2 reduced [2Fe-2S]-[ferredoxin] + H(+) [RHEA:26119]
Step 6 of 6: 4-hydroxy-3-methylbut-2-enyl diphosphate reductase (EC 1.17.7.4). Genes: ispH (H4317_13705, A0A7G7W4C3), ispH (H4317_15850, A0A7G7W5H3)
  dimethylallyl diphosphate + 2 oxidized [2Fe-2S]-[ferredoxin] + H2O = (2E)-4-hydroxy-3-methylbut-2-enyl diphosphate + 2 reduced [2Fe-2S]-[ferredoxin] + 2 H(+) [RHEA:24825]
  isopentenyl diphosphate + 2 oxidized [2Fe-2S]-[ferredoxin] + H2O = (2E)-4-hydroxy-3-methylbut-2-enyl diphosphate + 2 reduced [2Fe-2S]-[ferredoxin] + 2 H(+) [RHEA:24488]
